AGORA2 Parabacteroides sp D13: Terpenoid backbone biosynthesis
Organism: Parabacteroides sp D13
10 reactions and 8 genes.
Reactions are grouped by the subsystem they have in other AGORA2 strains.

- Glyceraldehyde 3-phosphate + H+ + Pyruvate -> CO2 + 1-deoxy-D-xylulose 5-phosphate in the cytoplasm. 1-deoxy-D-xylulose 5-phosphate synthase (EC 4.1.3.37), encoded by 563193.3.3623.peg.
- 1-deoxy-D-xylulose 5-phosphate + H+ + NADPH <-> 2-C-methyl-D-erythritol 4-phosphate + NADP+ in the cytoplasm. 1-deoxy-D-xylulose reductoisomerase, reversible (EC 1.1.1.267), encoded by 563193.3.peg.2581.
- 2-C-methyl-D-erythritol 4-phosphate + CTP + H+ -> 4-(cytidine 5-diphospho)-2-C-methyl-D-erythritol + Diphosphate in the cytoplasm. 2-C-methyl-D-erythritol 4-phosphate cytidylyltransferase (EC 2.7.7.60), encoded by 563193.3.peg.3669 or 563193.3.peg.3817.
- 4-(cytidine 5-diphospho)-2-C-methyl-D-erythritol + ATP -> 2-phospho-4-(cytidine 5-diphospho)-2-C-methyl-D-erythritol + ADP + H+ in the cytoplasm. 4-(cytidine 5-diphospho)-2-C-methyl-D-erythritol kinase (EC 2.7.1.148), encoded by 563193.3.peg.1471.
- 2-phospho-4-(cytidine 5-diphospho)-2-C-methyl-D-erythritol -> 2-C-methyl-D-erythritol 2,4-cyclodiphosphate + CMP in the cytoplasm. 2-C-methyl-D-erythritol 2,4-cyclodiphosphate synthase (EC 4.6.1.12), encoded by 563193.3.peg.3531.
- 2-C-methyl-D-erythritol 2,4-cyclodiphosphate + NADH -> 1-hydroxy-2-methyl-2-(E)-butenyl 4-diphosphate + H2O + NAD+ in the cytoplasm. 2C-methyl-D-erythritol 2,4 cyclodiphosphate dehydratase (EC 1.17.7.1), encoded by 563193.3.peg.1036.
- 1-hydroxy-2-methyl-2-(E)-butenyl 4-diphosphate + H+ + NADH -> Dimethylallyl diphosphate + H2O + NAD+ in the cytoplasm. 1-hydroxy-2-methyl-2-(E)-butenyl 4-diphosphate reductase (dmpp) (EC 1.17.1.2), encoded by 563193.3.peg.597.
- 1-hydroxy-2-methyl-2-(E)-butenyl 4-diphosphate + H+ + NADPH <-> Dimethylallyl diphosphate + H2O + NADP+ in the cytoplasm. 4-hydroxy-3-methylbut-2-enyl diphosphate reductase (NADP), reversible (EC 1.17.1.2), encoded by 563193.3.peg.597.
- 1-hydroxy-2-methyl-2-(E)-butenyl 4-diphosphate + H+ + NADH -> H2O + Isopentenyl diphosphate + NAD+ in the cytoplasm. 1-hydroxy-2-methyl-2-(E)-butenyl 4-diphosphate reductase (ipdp) (EC 1.17.1.2), encoded by 563193.3.peg.597.
- 1-hydroxy-2-methyl-2-(E)-butenyl 4-diphosphate + H+ + NADPH -> H2O + Isopentenyl diphosphate + NADP+ in the cytoplasm. isopentenyl-diphosphateNAD(P)+ oxidoreductase (EC 1.17.1.2), encoded by 563193.3.peg.597.